UDP-alpha-D-glucuronate biosynthesis in Asanoa hainanensis

Class: Nucleotide-sugar biosynthesis. Proteins placed by automatic annotation (unreviewed entries).

Sub-pathway: UDP-alpha-D-glucuronate from UDP-alpha-D-glucose
Step 1 of 1: UDP-glucose 6-dehydrogenase (EC 1.1.1.22). Genes: SAMN05421812_102320 (A0A239IBN2)
  UDP-alpha-D-glucose + 2 NAD(+) + H2O = UDP-alpha-D-glucuronate + 2 NADH + 3 H(+) [RHEA:23596]
